MapMan bin: Protein biosynthesis > mRNA quality control > NMD Nonsense-Mediated Decay > SMG1C protein kinase complex > kinase component SMG1
Species: Populus trichocarpa
Database: MapMan bin assignment (PLAZA 5.0)
Identifier: 17.3.2.2.1
Parent bin: Protein biosynthesis > mRNA quality control > NMD Nonsense-Mediated Decay > SMG1C protein kinase complex

Genes assigned to this bin (1):
- LOC18097858 (uncharacterized LOC18097858)
